Pathway: Sulfur relay system - Collinsella sp. zg1085
KEGG pathway coll04122
Organism: Collinsella sp. zg1085 (Prokaryotes > Bacteria > Actinomycetota > Collinsella)
Derived from the reference map by orthology, which does not show that the pathway is active here.
Class: Genetic Information Processing > Folding, sorting and degradation

Interactions and regulation (reference wiring, genes placed by orthology)
* Key: -> activation, -| inhibition, => induced expression, =| repressed expression, --- binding, -+- dissociation, ..> indirect effect, -/- lost interaction, ... state change.
* KPC83_00900 [iscS]/KPC83_03950 [iscS] -> thiI

Genes
* KPC83_00900: cysteine desulfurase [K04487; EC 2.8.1.7]
* KPC83_03950: cysteine desulfurase [K04487; EC 2.8.1.7]
* mnmA (KPC83_05250): tRNA 2-thiouridine(34) synthase MnmA [K00566; EC 2.8.1.13]
* thiI (KPC83_03695): tRNA 4-thiouridine(8) synthase ThiI [K03151; EC 2.8.1.4]
